Gut microbiome atlas model msp_0462: Porphyrin and chlorophyll metabolism
Organism: unclassified Ruminococcaceae (metagenomic species pangenome msp_0462)
40 reactions.
The model file names no subsystems; reactions are grouped by the subsystem or pathway that their identifiers have in BiGG, VMH, KEGG or MetaCyc, so a group may be only a fragment of its pathway.

1. 5-Aminolevulinate hydro-lyase(adding 5-aminolevulinate and, EC 4.2.1.24
   2 5-Aminolevulinate -> 2 H2O + H+ + Porphobilinogen  (cytosol)

2. Porphobilinogen ammonia-lyase (polymerizing), EC 2.5.1.61, 4.3.1.8
   H2O + 4 Porphobilinogen -> 4 NH3 + Hydroxymethylbilane  (cytosol)

3. Hydroxymethylbilane hydro-lyase(cyclizing), EC 4.2.1.75
   Hydroxymethylbilane <-> H2O + UroporphyrinogenIII  (cytosol)

4. S-Adenosyl-L-methionine:uroporphyrin-III C-methyltransferase, EC 2.1.1.107
   2 S-Adenosyl-L-methionine + UroporphyrinogenIII <-> 2 S-Adenosyl-homocysteine + 2 H+ + Precorrin 2  (cytosol)

5. S-Adenosyl-L-methionine:precorrin-4 C20-methyltransferase, EC 2.1.1.130
   S-Adenosyl-L-methionine + H+ + Precorrin 2 <-> S-Adenosyl-homocysteine + Precorrin 3A  (cytosol)

6. S-Adenosyl-L-methionine:1-precorrin-6Y C5,15-methyltransferase, EC 2.1.1.132
   2 S-Adenosyl-L-methionine + Precorrin 6B <-> CO2 + 2 S-Adenosyl-homocysteine + 2 H+ + Precorrin 8  (cytosol)

7. S-Adenosyl-L-methionine:precorrin-3B C17-methyltransferase, EC 2.1.1.131
   S-Adenosyl-L-methionine + Precorrin 3B <-> S-Adenosyl-homocysteine + 2 H+ + Precorrin 4  (cytosol)

8. S-adenosyl-L-methionine:precorrin-4 C11 methyltransferase, EC 2.1.1.133
   S-Adenosyl-L-methionine + Precorrin 4 <-> S-Adenosyl-homocysteine + H+ + Precorrin 5  (cytosol)

9. precorrin-3B C17-methyltransferase, EC 2.1.1.131
   S-Adenosyl-L-methionine + Cobalt-precorrin 3 <-> S-Adenosyl-homocysteine + H+ + Cobalt-precorrin 4  (cytosol)

10. cobalt-precorrin-4 methyltransferase, EC 2.1.1.133
   S-Adenosyl-L-methionine + Cobalt-precorrin 4 <-> S-Adenosyl-homocysteine + Cobalt-precorrin 5  (cytosol)

11. rxn07587, EC 2.1.1.195
   S-Adenosyl-homocysteine + H+ + Cobalt-precorrin 6 -> S-Adenosyl-L-methionine + Cobalt-precorrin 5B  (cytosol)

12. coproporphyrinogen-III:S-adenosyl-L-methionine, EC 1.3.99.22
   2 S-Adenosyl-L-methionine + CoproporphyrinogenIII <-> 2 CO2 + 2 L-Methionine + ProtoporphyrinogenIX + 2 5'-Deoxyadenosine  (cytosol)

13. S-adenosyl-L-methionine:cobalt-factor-II C20-methyltransferase, EC 2.1.1.151
   S-Adenosyl-L-methionine + Cobalt-precorrin 2 <-> S-Adenosyl-homocysteine + Cobalt-factor III  (cytosol)

14. rxn07586, EC 3.7.1.12
   H+ + Acetaldehyde + Cobalt-precorrin 5B -> H2O + Cobalt-precorrin 5  (cytosol)

15. Precorrin 8X 11,12-methylmutase, EC 5.4.1.2
   H+ + Precorrin 8 <-> Hydrogenobyrinate  (cytosol)

16. rxn06887, EC 6.3.5.9
   2 H2O + 2 ATP + 2 L-Glutamine + Hydrogenobyrinate <-> 2 ADP + 2 Phosphate + 2 L-Glutamate + 2 H+ + Hydrogenobyrinate diamide  (cytosol)

17. adenosylcobyric acid synthase (glutamine-hydrolysing), EC 6.3.5.10
   4 H2O + 4 ATP + 4 L-Glutamine + Adenosyl cobyrinate diamide <-> 4 ADP + 4 Phosphate + 4 L-Glutamate + 4 H+ + Adenosylcobyric acid  (cytosol)

18. L-Glutamate:tRNA(Glu) ligase (AMP-forming), EC 6.1.1.17, 6.1.1.24
   ATP + L-Glutamate + H+ + tRNA-Glu -> PPi + AMP + L-Glutamyl-tRNA-Glu  (cytosol)

19. L-glutamate-semialdehyde: NADP+, EC 1.2.1.70
   NADPH + H+ + L-Glutamyl-tRNA-Glu <-> NADP + L-Glutamate1-semialdehyde + tRNA-Glu  (cytosol)

20. (S)-4-Amino-5-oxopentanoate 4,5-aminomutase, EC 5.4.3.8
   5-Aminolevulinate <-> L-Glutamate1-semialdehyde  (cytosol)

21. rxn06979, EC 6.3.1.-
   2 H2O + 2 ATP + 2 L-Glutamine + Cobyrinate <-> 2 ADP + 2 Phosphate + 2 L-Glutamate + 2 H+ + Cob(II)yrinate diamide  (cytosol)

22. adenosylcobyric acid:(R)-1-aminopropan-2-yl phosphate ligase, EC 6.3.1.10
   ATP + (R)-1-Aminopropan-2-yl phosphate + Adenosylcobyric acid <-> ADP + Phosphate + 2 H+ + Adenosyl cobinamide phosphate  (cytosol)

23. Adenosyl cobinamide kinase, EC 2.7.1.156
   ADP + H+ + Adenosyl cobinamide phosphate -> ATP + Adenosyl cobinamide  (cytosol)

24. ATP:cobinamide Cobeta-adenosyltransferase, EC 2.5.1.17
   Triphosphate + Adenosyl cobinamide -> ATP + Cobinamide  (cytosol)

25. adenosylcobyric acid:(R)-1-aminopropan-2-ol ligase (ADP-forming), EC 6.3.1.10
   ADP + Phosphate + H+ + Adenosyl cobinamide -> ATP + 1-Aminopropan-2-ol + Adenosylcobyric acid  (cytosol)

26. Adenosyl cobinamide phosphate guanyltransferase, EC 2.7.7.62
   GTP + H+ + Adenosyl cobinamide phosphate <-> PPi + Adenosylcobinamide-GDP  (cytosol)

27. Adenosylcobalamin 5'-phosphate synthase, EC 2.7.8.26
   alpha-Ribazole + Adenosylcobinamide-GDP <-> GMP + Calomide  (cytosol)

28. cob(I)alamin adenosyltransferase, EC 2.5.1.17
   ATP + Cbl <-> Calomide + Triphosphate  (cytosol)

29. ATP:cob(I)yrinic acid-a,c-diamide Cobeta-adenosyltransferase, EC 2.5.1.17
   Triphosphate + Adenosyl cobyrinate diamide -> ATP + Cob(I)yrinate diamide  (cytosol)

30. rxn04413, EC 2.7.1.156
   GDP + H+ + Adenosyl cobinamide phosphate -> GTP + Adenosyl cobinamide  (cytosol)

31. S-Adenosyl-L-methionine:uroporphyrin-III C-methyltransferase, EC 4.99.1.4
   2 H+ + Siroheme -> Sirohydrochlorin + Fe2+  (cytosol)

32. S-Adenosyl-L-methionine:uroporphyrin-III C-methyltransferase, EC 1.3.1.76, 2.1.1.107
   NADH + H+ + Sirohydrochlorin -> NAD + Precorrin 2  (cytosol)

33. Protoporphyrin ferro-lyase, EC 4.99.1.1
   Protoporphyrin + Fe2+ -> Heme + 2 H+  (cytosol)

34. Nicotinate-nucleotide:dimethylbenzimidazole, EC 2.4.2.21
   Nicotinate ribonucleotide + Dimethylbenzimidazole <-> H+ + Niacin + alpha-Ribazole 5'-phosphate  (cytosol)

35. alpha-ribazole 5-phosphate phosphatase, EC 3.1.3.73
   H2O + alpha-Ribazole 5'-phosphate -> Phosphate + H+ + alpha-Ribazole  (cytosol)

36. precorrin-6Y:NADP+ oxidoreductase, EC 1.3.1.54
   NADP + Precorrin 6B <-> NADPH + H+ + Precorrin 6A  (cytosol)

37. sirohydrochlorin cobalt-lyase, EC 4.99.1.3
   Cobalt-precorrin 2 -> 2 H+ + Co2+ + Sirohydrochlorin  (cytosol)

38. precorrin-6A reductase, EC 1.3.1.54
   NADPH + H+ + Cobalt-precorrin 6 <-> NADP + Cobalt-precorrin 6B  (cytosol)

39. precorrin-8X methylmutase, EC 5.4.1.2
   Cobalt-precorrin 8 <-> Cobyrinate  (cytosol)

40. L-threonine-O-3-phosphate carboxy-lyase, EC 4.1.1.81
   H+ + L-Threonine phosphate -> CO2 + (R)-1-Aminopropan-2-yl phosphate  (cytosol)